Ubiquinone biosynthesis in Trichophyton violaceum

Class: Cofactor biosynthesis. Proteins placed by automatic annotation (unreviewed entries).

Member: 2-methoxy-6-polyprenyl-1,4-benzoquinol methylase (EC 2.1.1.201). Genes: COQ5 (A7D00_1732, A0A178FNQ9)
  a 2-methoxy-6-(all-trans-polyprenyl)benzene-1,4-diol + S-adenosyl-L-methionine = a 5-methoxy-2-methyl-3-(all-trans-polyprenyl)benzene-1,4-diol + S-adenosyl-L-homocysteine + H(+) [RHEA:28286]
Member: 3-demethylubiquinol 3-O-methyltransferase (EC 2.1.1.64); polyprenyldihydroxybenzoate methyltransferase (EC 2.1.1.114). Genes: COQ3 (A7D00_4057, A0A178FJD6)
  a 3-demethylubiquinol + S-adenosyl-L-methionine = a ubiquinol + S-adenosyl-L-homocysteine + H(+) [RHEA:44380]
  a 3-demethylubiquinone + S-adenosyl-L-methionine = a ubiquinone + S-adenosyl-L-homocysteine [RHEA:81215]
  a 3,4-dihydroxy-5-(all-trans-polyprenyl)benzoate + S-adenosyl-L-methionine = a 4-hydroxy-3-methoxy-5-(all-trans-polyprenyl)benzoate + S-adenosyl-L-homocysteine + H(+) [RHEA:44452]
Member: 4-hydroxybenzoate polyprenyltransferase (EC 2.5.1.39). Genes: A7D00_5142 (A0A178FE28)
  an all-trans-polyprenyl diphosphate + 4-hydroxybenzoate = a 4-hydroxy-3-(all-trans-polyprenyl)benzoate + diphosphate [RHEA:44504]
Member: 3-demethoxyubiquinol 3-hydroxylase (EC 1.14.99.60). Genes: COQ7 (A7D00_3804, A0A178FID6)
  a 5-methoxy-2-methyl-3-(all-trans-polyprenyl)benzene-1,4-diol + AH2 + O2 = a 3-demethylubiquinol + A + H2O [RHEA:50908]
Member: 4-hydroxy-3-methoxy-5-polyprenylbenzoate decarboxylase (EC 4.1.1.130). Genes: COQ4 (A7D00_0476, A0A178FRS1)
  a 4-hydroxy-3-methoxy-5-(all-trans-polyprenyl)benzoate + H(+) = a 2-methoxy-6-(all-trans-polyprenyl)phenol + CO2 [RHEA:81179]
Member: 4-hydroxy-3-polyprenylbenzoate 5-hydroxylase (EC 1.14.15.45); 2-methoxy-6-polyprenylphenol 4-hydroxylase (EC 1.14.15.46). Genes: COQ6 (A7D00_4931, A0A178FGC9)
  a 4-hydroxy-3-(all-trans-polyprenyl)benzoate + 2 reduced [2Fe-2S]-[ferredoxin] + O2 + 2 H(+) = a 3,4-dihydroxy-5-(all-trans-polyprenyl)benzoate + 2 oxidized [2Fe-2S]-[ferredoxin] + H2O [RHEA:81195]
  a 2-methoxy-6-(all-trans-polyprenyl)phenol + 2 reduced [2Fe-2S]-[ferredoxin] + O2 + 2 H(+) = a 2-methoxy-6-(all-trans-polyprenyl)benzene-1,4-diol + 2 oxidized [2Fe-2S]-[ferredoxin] + H2O [RHEA:81183]
Other members. Genes: A7D00_0918 (A0A178FT12)
